NAD(+) biosynthesis in Methylobacterium planeticum

Class: Cofactor biosynthesis. Proteins placed by automatic annotation (unreviewed entries).

Sub-pathway: iminoaspartate from L-aspartate (oxidase route)
Step 1 of 1: L-aspartate oxidase (EC 1.4.3.16). Genes: F6X51_05895 (A0A6N6MYW3)
  L-aspartate + O2 = iminosuccinate + H2O2 [RHEA:25876]

Sub-pathway: nicotinate D-ribonucleotide from nicotinate
Step 1 of 1: nicotinate phosphoribosyltransferase (EC 6.3.4.21). Genes: pncB (F6X51_13785, A0A6N6MQR0)
  5-phospho-alpha-D-ribose 1-diphosphate + nicotinate + ATP + H2O = nicotinate beta-D-ribonucleotide + ADP + phosphate + diphosphate [RHEA:36163]

Sub-pathway: quinolinate from iminoaspartate
Step 1 of 1: quinolinate synthase (EC 2.5.1.72). Genes: nadA (F6X51_05890, A0A6N6MWC8)
  iminosuccinate + dihydroxyacetone phosphate = quinolinate + phosphate + 2 H2O + H(+) [RHEA:25888]

Sub-pathway: nicotinate D-ribonucleotide from quinolinate
Step 1 of 1: nicotinate-nucleotide diphosphorylase (carboxylating) (EC 2.4.2.19). Genes: F6X51_05900 (A0A6N6MVN4)
  nicotinate beta-D-ribonucleotide + CO2 + diphosphate = quinolinate + 5-phospho-alpha-D-ribose 1-diphosphate + 2 H(+) [RHEA:12733]

Sub-pathway: deamido-NAD(+) from nicotinate D-ribonucleotide
Step 1 of 1: nicotinate-nucleotide adenylyltransferase (EC 2.7.7.18). Genes: nadD (F6X51_00975, A0A6N6MZT1)
  nicotinate beta-D-ribonucleotide + ATP + H(+) = deamido-NAD(+) + diphosphate [RHEA:22860]

Sub-pathway: NAD(+) from deamido-NAD(+) (L-Gln route)
Step 1 of 1: NAD(+) synthase (glutamine-hydrolyzing) (EC 6.3.5.1). Genes: nadE (F6X51_18355, A0A6N6MQR8)
  deamido-NAD(+) + L-glutamine + ATP + H2O = L-glutamate + AMP + diphosphate + NAD(+) + H(+) [RHEA:24384]
